Trehalose biosynthesis in Chryseolinea serpens

Class: Glycan biosynthesis. Proteins placed by automatic annotation (unreviewed entries).

Member: trehalose-phosphatase (EC 3.1.3.12). Genes: SAMN04488109_6882 (A0A1M5XU53)
  alpha,alpha-trehalose 6-phosphate + H2O = alpha,alpha-trehalose + phosphate [RHEA:23420]
Other members. Genes: SAMN04488109_0999 (A0A1M5L4D4)
